L-valine biosynthesis in Syntrophobacter fumaroxidans MPOB

Class: Amino-acid biosynthesis. Proteins placed by automatic annotation (unreviewed entries).

Sub-pathway: L-valine from pyruvate
Step 1 of 4: acetolactate synthase (EC 2.2.1.6). Genes: Sfum_2980 (A0LMK2), Sfum_2981 (A0LMK3), Sfum_2982 (A0LMK4), Sfum_2983 (A0LMK5), Sfum_3023 (A0LMP5)
  2 pyruvate + H(+) = (2S)-2-acetolactate + CO2 [RHEA:25249]
Step 2 of 4: ketol-acid reductoisomerase (NADP(+)) (EC 1.1.1.86); ketol-acid reductoisomerase [NAD(P)(+)] (EC 1.1.1.383). Genes: ilvC (Sfum_2984, A0LMK6)
  (2R)-2,3-dihydroxy-3-methylbutanoate + NADP(+) = (2S)-2-acetolactate + NADPH + H(+) [RHEA:22068]
  (2R,3R)-2,3-dihydroxy-3-methylpentanoate + NADP(+) = (S)-2-ethyl-2-hydroxy-3-oxobutanoate + NADPH + H(+) [RHEA:13493]
Step 4 of 4: branched-chain-amino-acid transaminase (EC 2.6.1.42). Genes: Sfum_3098 (A0LMW9)
  L-leucine + 2-oxoglutarate = 4-methyl-2-oxopentanoate + L-glutamate [RHEA:18321]
  L-valine + 2-oxoglutarate = 3-methyl-2-oxobutanoate + L-glutamate [RHEA:24813]
  L-isoleucine + 2-oxoglutarate = (S)-3-methyl-2-oxopentanoate + L-glutamate [RHEA:24801]
